Glutathione metabolism in Marinigracilibium pacificum

Class: Sulfur metabolism. Proteins placed by automatic annotation (unreviewed entries).

Member: gamma-glutamyltransferase (EC 2.3.2.2); glutathione gamma-glutamate hydrolase (EC 3.4.19.13). Genes: ggt (HH304_15905, A0A848IZC9)
  an N-terminal (5-L-glutamyl)-[peptide] + an alpha-amino acid = 5-L-glutamyl amino acid + an N-terminal L-alpha-aminoacyl-[peptide] [RHEA:23904]
  glutathione + H2O = L-cysteinylglycine + L-glutamate [RHEA:28807]
  an S-substituted glutathione + H2O = an S-substituted L-cysteinylglycine + L-glutamate [RHEA:59468]
